Organism: Falsochrobactrum ovis. Proteins placed by automatic annotation (unreviewed entries).

Sub-pathway: L-serine from 3-phospho-D-glycerate
Step 1 of 3: phosphoglycerate dehydrogenase (EC 1.1.1.95). Genes: C7374_10431 (A0A364JVQ1)
  (2R)-3-phosphoglycerate + NAD(+) = 3-phosphooxypyruvate + NADH + H(+) [RHEA:12641]
Step 1 of 3: phosphoglycerate dehydrogenase (EC 1.1.1.95); 2-oxoglutarate reductase (EC 1.1.1.399). Genes: C7374_103289 (A0A364JWZ5)
  (2R)-3-phosphoglycerate + NAD(+) = 3-phosphooxypyruvate + NADH + H(+) [RHEA:12641]
  (R)-2-hydroxyglutarate + NAD(+) = 2-oxoglutarate + NADH + H(+) [RHEA:49612]
Step 2 of 3: phosphoserine transaminase (EC 2.6.1.52). Genes: C7374_10432 (A0A364JVQ3)
  O-phospho-L-serine + 2-oxoglutarate = 3-phosphooxypyruvate + L-glutamate [RHEA:14329]
  4-(phosphooxy)-L-threonine + 2-oxoglutarate = (R)-3-hydroxy-2-oxo-4-phosphooxybutanoate + L-glutamate [RHEA:16573]
Step 3 of 3: phosphoserine phosphatase (EC 3.1.3.3). Genes: C7374_102168 (A0A364JXZ9)
  O-phospho-D-serine + H2O = D-serine + phosphate [RHEA:24873]
  O-phospho-L-serine + H2O = L-serine + phosphate [RHEA:21208]

Pathway: L-serine biosynthesis (amino-acid biosynthesis) in Falsochrobactrum ovis.
